Adenosylcobalamin biosynthesis in Hansschlegelia zhihuaiae

Class: Cofactor biosynthesis. Proteins placed by automatic annotation (unreviewed entries).

Sub-pathway: cob(II)yrinate a,c-diamide from precorrin-2 (aerobic route)
Step 9 of 10: hydrogenobyrinic acid a,c-diamide synthase (glutamine-hydrolyzing) (EC 6.3.5.9). Genes: cobB (EK403_07675, A0A4Q0MJW3)
  hydrogenobyrinate + 2 L-glutamine + 2 ATP + 2 H2O = hydrogenobyrinate a,c-diamide + 2 L-glutamate + 2 ADP + 2 phosphate + 2 H(+) [RHEA:12544]

Sub-pathway: cob(II)yrinate a,c-diamide from sirohydrochlorin (anaerobic route)
Step 6 of 10: cobalt-precorrin-5B (C(1))-methyltransferase (EC 2.1.1.195). Genes: cbiD (EK403_08455, A0A4Q0MK78)
  Co-precorrin-5B + S-adenosyl-L-methionine = Co-precorrin-6A + S-adenosyl-L-homocysteine [RHEA:26285]

Sub-pathway: adenosylcobalamin from cob(II)yrinate a,c-diamide
Step 2 of 7: corrinoid adenosyltransferase (EC 2.5.1.17). Genes: EK403_09290 (A0A4Q0MJ86), cobO (EK403_07700, A0A4Q0MJG5)
  2 cob(II)yrinate a,c diamide + reduced [electron-transfer flavoprotein] + 2 ATP = 2 adenosylcob(III)yrinate a,c-diamide + 2 triphosphate + oxidized [electron-transfer flavoprotein] + 3 H(+) [RHEA:11528]
  2 cob(II)alamin + reduced [electron-transfer flavoprotein] + 2 ATP = 2 adenosylcob(III)alamin + 2 triphosphate + oxidized [electron-transfer flavoprotein] + 3 H(+) [RHEA:28671]
Step 5 of 7: adenosylcobinamide-phosphate guanylyltransferase (EC 2.7.7.62); adenosylcobinamide kinase (EC 2.7.1.156). Genes: EK403_07715 (A0A4Q0MJV0)
  adenosylcob(III)inamide phosphate + GTP + H(+) = adenosylcob(III)inamide-GDP + diphosphate [RHEA:22712]
  adenosylcob(III)inamide + GTP = adenosylcob(III)inamide phosphate + GDP + H(+) [RHEA:15765]
  adenosylcob(III)inamide + ATP = adenosylcob(III)inamide phosphate + ADP + H(+) [RHEA:15769]
Step 7 of 7: adenosylcobinamide-GDP ribazoletransferase (EC 2.7.8.26). Genes: cobS (EK403_00585, A0A4Q0MNE6)
  alpha-ribazole + adenosylcob(III)inamide-GDP = adenosylcob(III)alamin + GMP + H(+) [RHEA:16049]
  alpha-ribazole 5'-phosphate + adenosylcob(III)inamide-GDP = adenosylcob(III)alamin 5'-phosphate + GMP + H(+) [RHEA:23560]

Not placed at a step:
Member: threonine-phosphate decarboxylase (EC 4.1.1.81). Genes: EK403_07685 (A0A4Q0MLB6)
  O-phospho-L-threonine + H(+) = (R)-1-aminopropan-2-yl phosphate + CO2 [RHEA:11492]
Other members. Genes: EK403_08470 (A0A4Q0MJT8), cobM (EK403_07655, A0A4Q0MJT9), cobQ (EK403_07695, A0A4Q0MJU0), cbiE (EK403_07660, A0A4Q0MK37), EK403_08465 (A0A4Q0MK61), EK403_07665 (A0A4Q0MLB2), cobJ (EK403_08460, A0A4Q0MLQ0)
